Organism: Paenibacillus sabinae T27. Proteins placed by automatic annotation (unreviewed entries).

Sub-pathway: acetyl-CoA from myo-inositol
Step 7 of 7: methylmalonate-semialdehyde dehydrogenase (CoA acylating) (EC 1.2.1.27). Genes: iolA (PSAB_23055, X5A5E3)
  2-methyl-3-oxopropanoate + NAD(+) + CoA + H2O = propanoyl-CoA + hydrogencarbonate + NADH + H(+) [RHEA:20804]
  3-oxopropanoate + NAD(+) + CoA + H2O = hydrogencarbonate + acetyl-CoA + NADH + H(+) [RHEA:76615]

Pathway: myo-inositol degradation into acetyl-CoA (polyol metabolism) in Paenibacillus sabinae T27.
